Clusters of the STRING functional association network
Organism: Dictyostelium purpureum
Each line gives the genes, then the name.

F0Z7V5_DICPU, F0Z8T5_DICPU, F0ZBN4_DICPU, F0ZCM2_DICPU, F0ZD45_DICPU, F0ZED6_DICPU, F0ZFI7_DICPU, F0ZH52_DICPU, F0ZHE4_DICPU, F0ZIV7_DICPU, F0ZKJ6_DICPU, F0ZL08_DICPU, F0ZRT2_DICPU, F0ZU04_DICPU, F0ZUU2_DICPU, F0ZV94_DICPU, F0ZVF7_DICPU, F0ZWE3_DICPU, F0ZWV4_DICPU, F0ZX82_DICPU, F1A0F8_DICPU, F1A0M7_DICPU, F1A264_DICPU, F1A2L0_DICPU, F1A3S7_DICPU, F1A496_DICPU, F1A4V7_DICPU, F1A5K5_DICPU, F1A662_DICPU, F1A695_DICPU -> Ubiquitin-conjugating enzyme E2, and Ubiquitin homologues
F0Z7V5_DICPU, F0Z8T5_DICPU, F0ZBN4_DICPU, F0ZCM2_DICPU, F0ZD45_DICPU, F0ZED6_DICPU, F0ZH52_DICPU, F0ZHE4_DICPU, F0ZIV7_DICPU, F0ZKJ6_DICPU, F0ZRT2_DICPU, F0ZU04_DICPU, F0ZUU2_DICPU, F0ZVF7_DICPU, F0ZWE3_DICPU, F0ZWV4_DICPU, F0ZX82_DICPU, F1A0M7_DICPU, F1A2L0_DICPU, F1A496_DICPU -> Mixed, incl. Ubiquitin homologues, and E3 ubiquitin-protein ligase UBR-like, C-terminal
F0Z8T5_DICPU, F0ZBN4_DICPU, F0ZD45_DICPU, F0ZED6_DICPU, F0ZH52_DICPU, F0ZHE4_DICPU, F0ZKJ6_DICPU, F0ZU04_DICPU, F0ZWE3_DICPU, F0ZWV4_DICPU, F1A2L0_DICPU -> Mixed, incl. Aggrephagy, and WD repeat-containing protein 86-like
F0Z8T5_DICPU, F0ZBN4_DICPU, F0ZHE4_DICPU, F0ZKJ6_DICPU, F0ZU04_DICPU -> Ubiquitin conserved site, and RNA polymerase I preinitiation complex assembly
F0Z7V5_DICPU, F0ZRT2_DICPU, F0ZUU2_DICPU, F0ZX82_DICPU, F1A0M7_DICPU, F1A496_DICPU -> Mixed, incl. HECT, E3 ligase catalytic domain, and Heat shock chaperonin-binding
F0ZFI7_DICPU, F0ZV94_DICPU, F1A0F8_DICPU, F1A4V7_DICPU, F1A5K5_DICPU -> Ubiquitin conjugating enzyme activity
F0Z649_DICPU, F0ZEC0_DICPU, F0ZHF4_DICPU, F0ZRY1_DICPU, F0ZZ21_DICPU -> Mixed, incl. Rad18, zinc finger UBZ4-type, and DNA translocase activity
F0ZEN9_DICPU, F0ZGS9_DICPU, F0ZMU4_DICPU, F0ZQL0_DICPU, F1A1U4_DICPU -> Mixed, incl. XPG conserved site, and Heat shock chaperonin-binding
F0Z7U5_DICPU, F0Z8D7_DICPU, F0Z8H0_DICPU, F0ZAA4_DICPU, F0ZAI1_DICPU, F0ZAP3_DICPU, F0ZBH1_DICPU, F0ZBM9_DICPU, F0ZBV6_DICPU, F0ZDJ6_DICPU, F0ZDP9_DICPU, F0ZDS7_DICPU, F0ZEI8_DICPU, F0ZFT8_DICPU, F0ZG67_DICPU, F0ZGA6_DICPU, F0ZGZ7_DICPU, F0ZIG4_DICPU, F0ZIT6_DICPU, F0ZIV5_DICPU, F0ZIY4_DICPU, F0ZJX3_DICPU, F0ZKT6_DICPU, F0ZL85_DICPU, F0ZNB7_DICPU, F0ZNK2_DICPU, F0ZP35_DICPU, F0ZPH4_DICPU, F0ZQJ3_DICPU, F0ZSK8_DICPU, F0ZTL0_DICPU, F0ZU58_DICPU, F0ZUI1_DICPU, F0ZUL0_DICPU, F0ZWU7_DICPU, F0ZX71_DICPU, F0ZXH4_DICPU, F0ZYB2_DICPU, F0ZZ17_DICPU, F0ZZ57_DICPU, F1A098_DICPU, F1A0G6_DICPU, F1A0N1_DICPU, F1A0R8_DICPU, F1A0V3_DICPU, F1A1D0_DICPU, F1A2Y7_DICPU, F1A3E6_DICPU, F1A3P5_DICPU, F1A3X7_DICPU, F1A509_DICPU, F1A5J7_DICPU, F1A5N9_DICPU -> Neddylation
F0Z7U5_DICPU, F0Z8D7_DICPU, F0ZAA4_DICPU, F0ZAI1_DICPU, F0ZAP3_DICPU, F0ZBH1_DICPU, F0ZBM9_DICPU, F0ZBV6_DICPU, F0ZDP9_DICPU, F0ZDS7_DICPU, F0ZEI8_DICPU, F0ZFT8_DICPU, F0ZG67_DICPU, F0ZGA6_DICPU, F0ZGZ7_DICPU, F0ZIG4_DICPU, F0ZIT6_DICPU, F0ZIV5_DICPU, F0ZIY4_DICPU, F0ZJX3_DICPU, F0ZL85_DICPU, F0ZNK2_DICPU, F0ZP35_DICPU, F0ZPH4_DICPU, F0ZQJ3_DICPU, F0ZSK8_DICPU, F0ZU58_DICPU, F0ZUI1_DICPU, F0ZUL0_DICPU, F0ZWU7_DICPU, F0ZX71_DICPU, F0ZXH4_DICPU, F0ZYB2_DICPU, F0ZZ17_DICPU, F0ZZ57_DICPU, F1A098_DICPU, F1A0G6_DICPU, F1A0N1_DICPU, F1A0V3_DICPU, F1A2Y7_DICPU, F1A3E6_DICPU, F1A3P5_DICPU, F1A509_DICPU, F1A5N9_DICPU -> Neddylation
F0Z7U5_DICPU, F0Z8D7_DICPU, F0ZAA4_DICPU, F0ZAI1_DICPU, F0ZAP3_DICPU, F0ZBH1_DICPU, F0ZBM9_DICPU, F0ZBV6_DICPU, F0ZDP9_DICPU, F0ZDS7_DICPU, F0ZEI8_DICPU, F0ZFT8_DICPU, F0ZG67_DICPU, F0ZGA6_DICPU, F0ZGZ7_DICPU, F0ZIG4_DICPU, F0ZIT6_DICPU, F0ZIY4_DICPU, F0ZJX3_DICPU, F0ZL85_DICPU, F0ZNK2_DICPU, F0ZP35_DICPU, F0ZPH4_DICPU, F0ZU58_DICPU, F0ZUL0_DICPU, F0ZWU7_DICPU, F0ZX71_DICPU, F0ZXH4_DICPU, F0ZYB2_DICPU, F0ZZ17_DICPU, F0ZZ57_DICPU, F1A098_DICPU, F1A0N1_DICPU, F1A0V3_DICPU, F1A2Y7_DICPU, F1A3E6_DICPU, F1A3P5_DICPU, F1A509_DICPU, F1A5N9_DICPU -> Neddylation
F0Z7U5_DICPU, F0Z8D7_DICPU, F0ZAA4_DICPU, F0ZAI1_DICPU, F0ZAP3_DICPU, F0ZBH1_DICPU, F0ZBM9_DICPU, F0ZBV6_DICPU, F0ZDP9_DICPU, F0ZDS7_DICPU, F0ZEI8_DICPU, F0ZFT8_DICPU, F0ZG67_DICPU, F0ZGZ7_DICPU, F0ZIG4_DICPU, F0ZIT6_DICPU, F0ZIY4_DICPU, F0ZJX3_DICPU, F0ZNK2_DICPU, F0ZP35_DICPU, F0ZU58_DICPU, F0ZUL0_DICPU, F0ZWU7_DICPU, F0ZXH4_DICPU, F0ZYB2_DICPU, F0ZZ17_DICPU, F0ZZ57_DICPU, F1A098_DICPU, F1A0N1_DICPU, F1A2Y7_DICPU, F1A3E6_DICPU, F1A3P5_DICPU, F1A509_DICPU, F1A5N9_DICPU -> Neddylation
F0Z7U5_DICPU, F0Z8D7_DICPU, F0ZAA4_DICPU, F0ZAI1_DICPU, F0ZAP3_DICPU, F0ZBH1_DICPU, F0ZBM9_DICPU, F0ZBV6_DICPU, F0ZDP9_DICPU, F0ZDS7_DICPU, F0ZEI8_DICPU, F0ZFT8_DICPU, F0ZG67_DICPU, F0ZIG4_DICPU, F0ZIY4_DICPU, F0ZJX3_DICPU, F0ZNK2_DICPU, F0ZP35_DICPU, F0ZUL0_DICPU, F0ZWU7_DICPU, F0ZXH4_DICPU, F0ZYB2_DICPU, F0ZZ17_DICPU, F0ZZ57_DICPU, F1A098_DICPU, F1A0N1_DICPU, F1A3P5_DICPU, F1A509_DICPU, F1A5N9_DICPU -> Mixed, incl. COP9 signalosome, and Cullin
F0Z8D7_DICPU, F0ZAP3_DICPU, F0ZBH1_DICPU, F0ZBM9_DICPU, F0ZDS7_DICPU, F0ZFT8_DICPU, F0ZIG4_DICPU, F0ZNK2_DICPU, F0ZP35_DICPU, F0ZUL0_DICPU, F0ZWU7_DICPU, F0ZZ17_DICPU, F1A098_DICPU, F1A3P5_DICPU, F1A509_DICPU -> Mixed, incl. Protein neddylation, and Cullin
F0Z8D7_DICPU, F0ZBH1_DICPU, F0ZFT8_DICPU, F0ZP35_DICPU, F0ZUL0_DICPU -> Cullin, and SCF complex assembly
F0ZAP3_DICPU, F0ZBM9_DICPU, F0ZIG4_DICPU, F0ZWU7_DICPU, F1A098_DICPU -> Protein neddylation
F0ZAA4_DICPU, F0ZAI1_DICPU, F0ZBV6_DICPU, F0ZDP9_DICPU, F0ZEI8_DICPU, F0ZG67_DICPU, F0ZJX3_DICPU, F0ZXH4_DICPU, F0ZYB2_DICPU, F0ZZ57_DICPU, F1A0N1_DICPU, F1A5N9_DICPU -> COP9 signalosome, and Cul4-RING E3 ubiquitin ligase complex
F0ZAI1_DICPU, F0ZBV6_DICPU, F0ZDP9_DICPU, F0ZG67_DICPU, F0ZXH4_DICPU, F1A0N1_DICPU, F1A5N9_DICPU -> COP9 signalosome
F0ZAA4_DICPU, F0ZEI8_DICPU, F0ZJX3_DICPU, F0ZYB2_DICPU, F0ZZ57_DICPU -> Cul4-RING E3 ubiquitin ligase complex
F0Z8H0_DICPU, F0ZKT6_DICPU, F0ZNB7_DICPU, F0ZTL0_DICPU, F1A3X7_DICPU -> SCF complex assembly, and SKP1 component, POZ domain
F0Z8A8_DICPU, F0Z8G3_DICPU, F0Z955_DICPU, F0ZA37_DICPU, F0ZA40_DICPU, F0ZBL9_DICPU, F0ZBQ9_DICPU, F0ZBX6_DICPU, F0ZC71_DICPU, F0ZCY1_DICPU, F0ZCY3_DICPU, F0ZDE7_DICPU, F0ZDP6_DICPU, F0ZL43_DICPU, F0ZLR9_DICPU, F0ZLX2_DICPU, bzpA, F0ZQE8_DICPU, F0ZQW1_DICPU, F0ZRP1_DICPU, F0ZS47_DICPU, F0ZS58_DICPU, F0ZS59_DICPU, F0ZSA5_DICPU, F0ZU01_DICPU, F0ZUE0_DICPU, F0ZUE3_DICPU, F0ZUQ0_DICPU, F0ZUS6_DICPU, F0ZVK8_DICPU, F0ZVV9_DICPU, F0ZX37_DICPU, F0ZXI0_DICPU, F0ZXI8_DICPU, F0ZYQ5_DICPU, F0ZYQ7_DICPU, F0ZZ68_DICPU, F1A076_DICPU, F1A0G8_DICPU, F1A122_DICPU, F1A2E4_DICPU, F1A2P7_DICPU, F1A2Z4_DICPU, F1A5T0_DICPU -> Mixed, incl. Chromosome, centromeric region, and Cyclin-dependent protein kinase holoenzyme complex
F0Z8A8_DICPU, F0Z8G3_DICPU, F0Z955_DICPU, F0ZBL9_DICPU, F0ZBQ9_DICPU, F0ZBX6_DICPU, F0ZC71_DICPU, F0ZCY3_DICPU, F0ZLR9_DICPU, bzpA, F0ZQE8_DICPU, F0ZQW1_DICPU, F0ZRP1_DICPU, F0ZS58_DICPU, F0ZS59_DICPU, F0ZSA5_DICPU, F0ZUE0_DICPU, F0ZUE3_DICPU, F0ZUQ0_DICPU, F0ZUS6_DICPU, F0ZVK8_DICPU, F0ZX37_DICPU, F0ZXI0_DICPU, F0ZYQ7_DICPU, F0ZZ68_DICPU, F1A076_DICPU, F1A2E4_DICPU, F1A5T0_DICPU -> Mixed, incl. Chromosome, centromeric region, and Spindle elongation
F0Z8A8_DICPU, F0ZBL9_DICPU, F0ZBQ9_DICPU, F0ZC71_DICPU, F0ZLR9_DICPU, bzpA, F0ZQE8_DICPU, F0ZQW1_DICPU, F0ZRP1_DICPU, F0ZS58_DICPU, F0ZS59_DICPU, F0ZSA5_DICPU, F0ZUE0_DICPU, F0ZUE3_DICPU, F0ZUQ0_DICPU, F0ZUS6_DICPU, F0ZVK8_DICPU, F0ZX37_DICPU, F0ZXI0_DICPU, F1A2E4_DICPU, F1A5T0_DICPU -> Chromosome, centromeric region, and Microtubule depolymerization
F0Z8A8_DICPU, F0ZBL9_DICPU, F0ZBQ9_DICPU, F0ZC71_DICPU, F0ZLR9_DICPU, bzpA, F0ZQE8_DICPU, F0ZQW1_DICPU, F0ZRP1_DICPU, F0ZSA5_DICPU, F0ZUE0_DICPU, F0ZUE3_DICPU, F0ZUQ0_DICPU, F0ZVK8_DICPU, F1A2E4_DICPU, F1A5T0_DICPU -> Kinetochore, and Aurora kinase-like
F0ZBL9_DICPU, F0ZC71_DICPU, F0ZLR9_DICPU, bzpA, F0ZQE8_DICPU, F0ZQW1_DICPU, F0ZRP1_DICPU, F0ZSA5_DICPU, F0ZUE3_DICPU, F0ZUQ0_DICPU, F0ZVK8_DICPU -> Spindle checkpoint signaling, and NMS complex
F0ZC71_DICPU, F0ZLR9_DICPU, F0ZUE3_DICPU, F0ZUQ0_DICPU, F0ZVK8_DICPU -> Spindle checkpoint signaling
F0Z8G3_DICPU, F0ZBX6_DICPU, F0ZCY3_DICPU, F0ZZ68_DICPU, F1A076_DICPU -> Spindle elongation, and Guanine-nucleotide dissociation stimulator, CDC24, conserved site
F0ZA37_DICPU, F0ZA40_DICPU, F0ZDE7_DICPU, F0ZL43_DICPU, F0ZLX2_DICPU, F0ZS47_DICPU, F0ZU01_DICPU, F0ZYQ5_DICPU, F1A0G8_DICPU, F1A122_DICPU, F1A2P7_DICPU, F1A2Z4_DICPU -> Cyclin-dependent protein kinase holoenzyme complex, and Polo-like kinase mediated events
F0ZDE7_DICPU, F0ZYQ5_DICPU, F1A0G8_DICPU, F1A122_DICPU, F1A2Z4_DICPU -> Cyclin, and G2 Phase
F0Z641_DICPU, F0ZAU4_DICPU, F0ZB28_DICPU, F0ZCZ1_DICPU, F0ZEU8_DICPU, F0ZGU9_DICPU, F0ZHH8_DICPU, F0ZIL1_DICPU, F0ZJP6_DICPU, F0ZM90_DICPU, F0ZP66_DICPU, F0ZPS7_DICPU, F0ZQI0_DICPU, F0ZRQ2_DICPU, F0ZS45_DICPU, F0ZUJ6_DICPU, F0ZXD3_DICPU, F0ZYR4_DICPU, F0ZZM7_DICPU, F0ZZW6_DICPU, F1A442_DICPU, F1A4U0_DICPU, F1A639_DICPU -> Phosphorylation of the APC/C, and alanine-tRNA ligase activity
F0ZAU4_DICPU, F0ZB28_DICPU, F0ZEU8_DICPU, F0ZGU9_DICPU, F0ZHH8_DICPU, F0ZIL1_DICPU, F0ZP66_DICPU, F0ZQI0_DICPU, F0ZRQ2_DICPU, F0ZS45_DICPU, F0ZUJ6_DICPU, F0ZXD3_DICPU, F0ZYR4_DICPU, F0ZZM7_DICPU, F0ZZW6_DICPU, F1A442_DICPU, F1A4U0_DICPU, F1A639_DICPU -> Phosphorylation of the APC/C
F0ZB28_DICPU, F0ZEU8_DICPU, F0ZHH8_DICPU, F0ZP66_DICPU, F0ZQI0_DICPU, F0ZRQ2_DICPU, F0ZS45_DICPU, F0ZUJ6_DICPU, F0ZXD3_DICPU, F0ZZM7_DICPU, F0ZZW6_DICPU, F1A639_DICPU -> Phosphorylation of the APC/C
F0ZB28_DICPU, F0ZEU8_DICPU, F0ZRQ2_DICPU, F0ZUJ6_DICPU, F0ZXD3_DICPU, F0ZZW6_DICPU, F1A639_DICPU -> Protein K11-linked ubiquitination, and Positive regulation of nuclear division
F0ZDJ8_DICPU, F0ZDM9_DICPU, F0ZEB7_DICPU, F0ZFH1_DICPU, F1A641_DICPU -> NAD+-protein ADP-ribosyltransferase activity, and RNA splicing, via endonucleolytic cleavage and ligation
F0Z6G2_DICPU, F0Z7C1_DICPU, F0Z844_DICPU, F0Z873_DICPU, F0Z8U8_DICPU, F0Z9N0_DICPU, F0ZAA9_DICPU, F0ZAJ0_DICPU, F0ZAJ5_DICPU, F0ZAJ6_DICPU, F0ZAY7_DICPU, F0ZBQ8_DICPU, F0ZDH6_DICPU, F0ZEQ5_DICPU, F0ZFX2_DICPU, F0ZGG7_DICPU, F0ZGL2_DICPU, F0ZHK6_DICPU, F0ZHZ1_DICPU, F0ZI77_DICPU, F0ZK69_DICPU, F0ZK99_DICPU, F0ZML9_DICPU, F0ZMM2_DICPU, F0ZP73_DICPU, F0ZPP7_DICPU, F0ZRC7_DICPU, F0ZTT0_DICPU, F0ZTZ7_DICPU, F0ZUE4_DICPU, F0ZUR4_DICPU, F0ZVA6_DICPU, F0ZX83_DICPU, F0ZYG4_DICPU, F0ZZJ8_DICPU, F1A136_DICPU, F1A2U7_DICPU, F1A3K7_DICPU, F1A658_DICPU -> Hedgehog ligand biogenesis, and UBX domain
F0ZID1_DICPU, F0ZKB8_DICPU, F0ZPG0_DICPU, F0ZQ81_DICPU, F0ZWJ6_DICPU, F0ZXM5_DICPU -> Mixed, incl. Glycoside hydrolase family 16, and Nucleoporin FG repeat
F0Z7C1_DICPU, F0Z844_DICPU, F0Z873_DICPU, F0Z8U8_DICPU, F0Z9N0_DICPU, F0ZAA9_DICPU, F0ZAJ0_DICPU, F0ZAJ5_DICPU, F0ZAJ6_DICPU, F0ZAY7_DICPU, F0ZBQ8_DICPU, F0ZDH6_DICPU, F0ZEQ5_DICPU, F0ZFX2_DICPU, F0ZGG7_DICPU, F0ZGL2_DICPU, F0ZHK6_DICPU, F0ZHZ1_DICPU, F0ZI77_DICPU, F0ZK69_DICPU, F0ZK99_DICPU, F0ZML9_DICPU, F0ZMM2_DICPU, F0ZP73_DICPU, F0ZRC7_DICPU, F0ZTT0_DICPU, F0ZTZ7_DICPU, F0ZUR4_DICPU, F0ZVA6_DICPU, F0ZYG4_DICPU, F0ZZJ8_DICPU, F1A136_DICPU, F1A3K7_DICPU -> Hedgehog ligand biogenesis, and UBX domain
F0Z7C1_DICPU, F0Z844_DICPU, F0Z8U8_DICPU, F0Z9N0_DICPU, F0ZAJ0_DICPU, F0ZAJ6_DICPU, F0ZAY7_DICPU, F0ZBQ8_DICPU, F0ZDH6_DICPU, F0ZEQ5_DICPU, F0ZFX2_DICPU, F0ZGG7_DICPU, F0ZGL2_DICPU, F0ZHK6_DICPU, F0ZK69_DICPU, F0ZML9_DICPU, F0ZMM2_DICPU, F0ZP73_DICPU, F0ZRC7_DICPU, F0ZTT0_DICPU, F0ZTZ7_DICPU, F0ZUR4_DICPU, F0ZVA6_DICPU, F0ZYG4_DICPU, F0ZZJ8_DICPU, F1A3K7_DICPU -> Hedgehog ligand biogenesis, and UBX domain
F0ZAY7_DICPU, F0ZDH6_DICPU, F0ZFX2_DICPU, F0ZGG7_DICPU, F0ZML9_DICPU, F0ZMM2_DICPU, F0ZP73_DICPU, F0ZRC7_DICPU, F0ZTT0_DICPU, F0ZTZ7_DICPU, F0ZVA6_DICPU, F0ZYG4_DICPU, F1A3K7_DICPU -> Ovarian tumor domain proteases, and UBX domain
F0ZAY7_DICPU, F0ZP73_DICPU, F0ZRC7_DICPU, F0ZTT0_DICPU, F0ZTZ7_DICPU, F0ZVA6_DICPU, F0ZYG4_DICPU, F1A3K7_DICPU -> Mixed, incl. VCP-NPL4-UFD1 AAA ATPase complex, and UBA-like domain
